Butanoate metabolism in Streptococcus periodonticum

Class: Lipid metabolism. Proteins placed by automatic annotation (unreviewed entries).

Other members. Genes: EHW89_04625 (A0A3Q9F3H8)
